Regulon: Brast10G080000 targets
Species: Brachypodium stacei
Database: PlantRegMap
Method: promoter scan with the factor's binding motif, no further support

Genes with the motif in their promoter (247):
Brast01G009700 Brast01G030200 Brast01G053400 Brast01G053500 Brast01G079600 Brast01G087100 Brast01G105600 Brast01G110300 Brast01G130800 Brast01G140000 Brast01G156000 Brast01G167600 Brast01G191500 Brast01G208900 Brast01G228700 Brast01G236800 Brast01G253500 Brast01G263100 Brast01G279900 Brast01G285000 Brast01G290400 Brast01G296600 Brast01G337000 Brast01G350000 Brast01G359500
Brast01G359900 Brast01G380900 Brast01G403000 Brast01G412600 Brast02G010800 Brast02G012900 Brast02G027200 Brast02G036600 Brast02G036700 Brast02G037000 Brast02G055700 Brast02G067900 Brast02G068400 Brast02G080300 Brast02G088000 Brast02G117400 Brast02G118800 Brast02G124300 Brast02G132900 Brast02G145200 Brast02G146700 Brast02G154700 Brast02G161800 Brast02G175600 Brast02G175700
Brast02G176800 Brast02G186800 Brast02G206500 Brast02G233300 Brast02G234500 Brast02G248800 Brast02G251400 Brast02G257400 Brast02G287100 Brast02G302100 Brast02G330700 Brast02G332900 Brast02G337100 Brast02G360600 Brast02G373000 Brast02G374300 Brast03G002700 Brast03G040700 Brast03G041900 Brast03G057900 Brast03G065300 Brast03G071400 Brast03G089300 Brast03G097900 Brast03G151400
Brast03G152600 Brast03G161300 Brast03G193600 Brast03G197300 Brast03G200300 Brast03G210800 Brast03G240800 Brast03G261500 Brast03G290000 Brast03G296100 Brast03G301300 Brast04G015400 Brast04G030600 Brast04G032100 Brast04G053100 Brast04G104400 Brast04G109600 Brast04G112700 Brast04G125300 Brast04G155200 Brast04G167600 Brast04G172700 Brast04G177100 Brast04G185400 Brast04G188600
Brast04G205400 Brast04G211600 Brast04G231000 Brast04G251100 Brast04G257200 Brast04G273000 Brast04G299300 Brast04G301400 Brast04G318000 Brast04G343500 Brast05G000200 Brast05G006900 Brast05G009500 Brast05G012400 Brast05G016200 Brast05G030600 Brast05G030700 Brast05G049500 Brast05G079300 Brast05G081400 Brast05G102200 Brast05G106500 Brast05G109800 Brast05G114400 Brast05G114700
Brast05G120400 Brast05G144700 Brast05G147100 Brast05G155600 Brast05G167900 Brast05G183900 Brast05G184900 Brast05G189800 Brast05G193800 Brast05G238500 Brast05G241200 Brast05G261200 Brast05G272100 Brast05G272200 Brast05G291100 Brast06G027200 Brast06G027500 Brast06G030500 Brast06G059500 Brast06G059600 Brast06G063700 Brast06G064100 Brast06G077900 Brast06G078400 Brast06G080000
Brast06G095000 Brast06G098600 Brast06G115700 Brast06G118000 Brast06G127600 Brast06G133900 Brast06G135300 Brast06G135900 Brast06G156500 Brast06G177700 Brast06G200800 Brast06G200900 Brast06G201100 Brast06G212200 Brast06G213100 Brast06G215600 Brast06G225400 Brast06G244600 Brast07G003300 Brast07G024200 Brast07G028100 Brast07G028500 Brast07G038800 Brast07G049400 Brast07G063100
Brast07G081500 Brast07G094200 Brast07G103100 Brast07G135500 Brast07G136900 Brast07G140700 Brast07G146200 Brast07G172200 Brast07G177000 Brast07G200900 Brast07G243000 Brast08G017500 Brast08G020600 Brast08G034400 Brast08G050200 Brast08G061500 Brast08G067500 Brast08G079700 Brast08G093000 Brast08G101900 Brast08G109200 Brast08G113900 Brast08G114300 Brast08G122500 Brast08G145200
Brast08G151800 Brast08G165900 Brast08G169300 Brast08G190700 Brast08G194100 Brast08G207600 Brast08G236600 Brast08G245000 Brast09G018900 Brast09G019900 Brast09G047900 Brast09G068100 Brast09G070900 Brast09G079800 Brast09G082000 Brast09G085900 Brast09G086100 Brast09G117300 Brast09G117900 Brast09G128900 Brast09G141200 Brast09G142200 Brast09G168900 Brast09G179300 Brast09G214700
Brast09G216700 Brast09G221100 Brast09G221200 Brast09G233900 Brast09G245100 Brast09G246600 Brast09G249800 Brast09G250700 Brast09G251800 Brast10G001700 Brast10G014600 Brast10G017100 Brast10G031900 Brast10G043800 Brast10G072900 Brast10G073500 Brast10G092400 Brast10G149400 Brast10G163200 Brast10G179600 Brast10G189800 Brast10G193600
